Prkacb
Organism: Rattus norvegicus (translated from human by orthology)
Modification: phosphorylation
Protein name: cAMP-dependent protein kinase catalytic subunit beta

Substrates and sites (the sources may list a subunit or partner of the modifying enzyme):
Bad: Ser113 [SIGNOR; PMID 10949026]; Ser113 [SIGNOR; PMID 10949026]; Ser137 [SIGNOR; PMID 10949026]; Ser137 [SIGNOR; PMID 10949026]; Ser156 [SIGNOR; PMID 10949026]; Ser156 [SIGNOR; PMID 10949026]
Mybpc3: Ser279 [SIGNOR; PMID 20151718]; Ser279 [SIGNOR; PMID 20151718]; Ser288 [SIGNOR; PMID 20151718]; Ser288 [SIGNOR; PMID 20151718]; Ser306 [SIGNOR; PMID 20151718]; Ser307 [SIGNOR; PMID 20151718]; Ser312 [SIGNOR; PMID 20151718]; Ser312 [SIGNOR; PMID 20151718]
Ngfr: Ser304 [SIGNOR; PMID 12682012]
Nkx2-1: Thr9 [PhosphoSite]
Srsf2: Ser121 [PhosphoSite]; Ser128 [PhosphoSite]; Ser130 [PhosphoSite]; Ser171 [PhosphoSite]
Tent2: Ser116 [SIGNOR; PMID 31057087]